2-deoxy-D-ribose 1-phosphate degradation in Thermacetogenium phaeum DSM 12270

Class: Carbohydrate degradation. Proteins placed by automatic annotation (unreviewed entries).

Sub-pathway: D-glyceraldehyde 3-phosphate and acetaldehyde from 2-deoxy-alpha-D-ribose 1-phosphate
Step 2 of 2: deoxyribose-phosphate aldolase (EC 4.1.2.4). Genes: deoC (Tph_c22680, K4LHU4)
  2-deoxy-D-ribose 5-phosphate = D-glyceraldehyde 3-phosphate + acetaldehyde [RHEA:12821]
